A KEGG organism pathway
Organism: Bradysia coprophila (Eukaryotes > Animals > Insects > Diptera)
Derived from the reference map by orthology, which does not show that the pathway is active here.

Genes:
* AMPdeam (119067161): AMP deaminase 2 isoform X1 [K01490; EC 3.5.4.6]
* 119067170: sodium/potassium-transporting ATPase subunit alpha isoform X1 [K01539; EC 7.2.2.13]
* 119076733: sodium/potassium-transporting ATPase subunit alpha-1-like isoform X1 [K01539; EC 7.2.2.13]
* 119083249: sodium/potassium-transporting ATPase subunit alpha-like [K01539; EC 7.2.2.13]
* 119067278: sodium/potassium-transporting ATPase subunit beta-2-like [K01540]
* 119071790: sodium/potassium-transporting ATPase subunit beta-2-like isoform X1 [K01540]
* 119072016: sodium/potassium-transporting ATPase subunit beta-2-like [K01540]
* 119073612: sodium/potassium-transporting ATPase subunit beta-2-like [K01540]
* nrv1 (119077001): sodium/potassium-transporting ATPase subunit beta-1 [K01540]
* nrv2 (119077002): sodium/potassium-transporting ATPase subunit beta-2 isoform X1 [K01540]
* nrv3 (119082067): sodium/potassium-transporting ATPase subunit beta [K01540]
* Eno (119083009): enolase [K01689; EC 4.2.1.11]
* capu (119082781): formin 2 [K02184]
* 119080415: disheveled-associated activator of morphogenesis 1-like [K04512]
* Tsp (119066257): cartilage oligomeric matrix protein isoform X1 [K04659]
* wb (119081944): laminin, alpha 1/2 [K05637]
* Vinc (119070382): vinculin [K05700]
* 119067491: integrin beta pat-3-like [K05719]
* mys (119068606): integrin beta-PS isoform X1 [K05719]
* 119078663: integrin beta-PS-like [K05719]
* 119078826: integrin beta-PS-like [K05719]
* alpha-Spec (119080660): spectrin alpha, non-erythrocytic (fodrin) [K06114]
* Dg (119074510): dystroglycan 1 [K06265]
* rhea (119073425): talin [K06271]
* Ndg (119075301): nidogen [K06826]
* 119083170: cysteine and glycine-rich protein [K09377]
* zip (119079298): myosin heavy chain 9/10/11/14 [K10352]
* cpa (119069510): F-actin-capping protein subunit alpha [K10364]
* cpb (119079611): F-actin-capping protein subunit beta [K10365]
* tmod (119067738): tropomodulin [K10370]
* Tm1 (119074306): tropomyosin 1 [K10373]
* Tm2 (119074311): tropomyosin-1 isoform X1 [K10374]
* 119085846: tropomyosin-2-like [K10374]
* 119079901: troponin I, cardiac muscle [K12044]
* up (119084261): troponin T, fast skeletal muscle [K12046]
* Scgdelta (119080060): delta-sarcoglycan [K12563]
* Scgbeta (119084357): beta-sarcoglycan [K12566]
* sls (119073729): titin isoform X1 [K12567; EC 2.7.11.1]
* Sdc (119074111): syndecan isoform X1 [K16336]
* Mhc (119078658): myosin heavy chain 6/7 [K17751]
* 119071893: lamin-B receptor [K19532; EC 1.3.1.70]
* Zasp52 (119081717): PDZ and LIM domain protein Zasp isoform X1 [K19867]
* Frl (119071056): formic-like protein [K23957]
* form3 (119077846): inverted formin-2 [K23958]
* Syn1 (119071898): beta-syntrophin [K24064]
* Scgalpha (119081964): epsilon-sarcoglycan [K27061]
* 119073157: transmembrane protein 43 [K27488]

Name of this pathway: Cytoskeleton in muscle cells - Bradysia coprophila
KEGG pathway bcoo04820
Class: Cellular Processes > Cell motility
